Pentose and glucuronate interconversion in Novipirellula galeiformis

Class: Carbohydrate metabolism. Proteins placed by automatic annotation (unreviewed entries).

Member: mannonate dehydratase (EC 4.2.1.8). Genes: uxuA (Pla52o_15620, A0A5C6CP61)
  D-mannonate = 2-dehydro-3-deoxy-D-gluconate + H2O [RHEA:20097]
Other members. Genes: Pla52o_02920 (A0A5C6CUM8)
